Tetrahydrofolate interconversion in Corynebacterium otitidis ATCC 51513

Class: One-carbon metabolism. Proteins placed by automatic annotation (unreviewed entries).

Member: glycine hydroxymethyltransferase (EC 2.1.2.1). Genes: glyA (HMPREF9719_00348, I7LBA7)
  (6R)-5,10-methylene-5,6,7,8-tetrahydrofolate + glycine + H2O = (6S)-5,6,7,8-tetrahydrofolate + L-serine [RHEA:15481]
Member: methylenetetrahydrofolate reductase (NADH) (EC 1.5.1.54); methylenetetrahydrofolate reductase [NAD(P)H] (EC 1.5.1.20). Genes: HMPREF9719_00685 (I7KJD0)
  (6S)-5-methyl-5,6,7,8-tetrahydrofolate + NAD(+) = (6R)-5,10-methylene-5,6,7,8-tetrahydrofolate + NADH + H(+) [RHEA:19821]
Member: formate--tetrahydrofolate ligase (EC 6.3.4.3). Genes: fhs (HMPREF9719_00661, I7KJE3)
  (6S)-5,6,7,8-tetrahydrofolate + formate + ATP = (6R)-10-formyltetrahydrofolate + ADP + phosphate [RHEA:20221]
Member: methylenetetrahydrofolate dehydrogenase (NADP(+)) (EC 1.5.1.5); methenyltetrahydrofolate cyclohydrolase (EC 3.5.4.9). Genes: folD (HMPREF9719_01196, I7JW73)
  (6R)-5,10-methylene-5,6,7,8-tetrahydrofolate + NADP(+) = (6R)-5,10-methenyltetrahydrofolate + NADPH [RHEA:22812]
  (6R)-5,10-methenyltetrahydrofolate + H2O = (6R)-10-formyltetrahydrofolate + H(+) [RHEA:23700]
